RNA polymerase in Thermoactinomyces vulgaris 2H

Genome GCF_005886755.1 (Bacilli); 9 of 16 orthologous groups present.

- RpoA, DNA-directed RNA polymerase, alpha subunit/40 kD subunit (COG0202): FA954_RS00255 (WP_049720822.1, 314 aa)
- RpoB, DNA-directed RNA polymerase, beta subunit/140 kD subunit (COG0085): FA954_RS00445 (WP_037997024.1, 1184 aa)
- RpoC, DNA-directed RNA polymerase, beta' subunit/160 kD subunit (COG0086): FA954_RS00440 (WP_037997026.1, 1204 aa)
- RpoD, DNA-directed RNA polymerase, sigma subunit (sigma70/sigma32) (COG0568): FA954_RS05295 (WP_037994503.1, 367 aa)
- RpoE, DNA-directed RNA polymerase specialized sigma subunit, sigma24 family (COG1595): FA954_RS00490 (WP_206760055.1, 200 aa), FA954_RS03135 (WP_231564552.1, 272 aa), FA954_RS05060 (WP_037994578.1, 185 aa)
- RpoE, DNA-directed RNA polymerase, delta subunit (COG3343): FA954_RS01640 (WP_052186706.1, 142 aa)
- RpoN, DNA-directed RNA polymerase specialized sigma subunit, sigma54 homolog (COG1508): FA954_RS02430 (WP_138614836.1, 453 aa)
- RpoZ, DNA-directed RNA polymerase, subunit K/omega (COG1758): FA954_RS06095 (WP_037994899.1, 64 aa)
- FliA, DNA-directed RNA polymerase specialized sigma subunit (COG1191): FA954_RS03535 (WP_231564617.1, 191 aa), FA954_RS13330 (WP_062843382.1, 261 aa)
Not found in this genome: RpoEps (COG5503), RpoF (COG1460), RPB5 (COG2012), RPB7 (COG1095), RPB9 (COG1594), RPB11 (COG1761), RPC10 (COG1996)
